AGORA2 Senegalimassilia anaerobia JC110, a genome-scale metabolic model of Senegalimassilia anaerobia JC110: subsystems with one or two reactions

Carbon fixation pathways in prokaryotes
1. 3-Hydroxypropionyl-CoA hydro-lyase (3HPCOAHL)
   3-hydroxypropanoyl-CoA(4-) <-> H2O + acryloyl-CoA(4-)  (cytosol)
   Genes: SFHG_RS08760

Pentose and glucuronate interconversions
1. L-arabinitol:NADP oxidoreductase (ABTOXy), EC 1.1.1.21
   L-arabinitol + NADP+ <-> L-arabinose + H+ + NADPH  (cytosol)
   Genes: SFHG_RS02770
2. Rhamnulokinase (RMK2), EC 2.7.1.5
   ATP + L-xylulose <-> ADP + H+ + L-Xylulose 1-phosphate  (cytosol)
   Genes: rhaB [SFHG_RS02240]

Butanoate metabolism
1. acyl-CoA dehydrogenase (butanoyl-CoA) (ACOAD1), EC 1.3.8.1
   crotonoyl-CoA(4-) + H+ + NADH <-> Butanoyl-CoA + NAD+  (cytosol)
   Genes: SFHG_RS00020 or SFHG_RS04740
2. acetoacetyl-CoA reductase reversible (PHPB2i)
   Acetoacetyl-CoA + H+ + NADPH -> (S)-3-hydroxybutanoyl-CoA(4-) + NADP+  (cytosol)
   Genes: SFHG_RS09115

Glutathione metabolism
1. Alanyl Aminopeptidase (Cys-Gly) (AMPTASECG), EC 3.4.11.1, 3.4.11.2, 3.4.11.23, 3.4.13.-, 3.4.13.18
   L-cysteinylglycine + H2O -> L-cysteine + Glycine  (cytosol)
   Genes: (SFHG_RS09475 or map [SFHG_RS05500]) or SFHG_RS06025
2. Gamma-glutamyltransferase (GGTA), EC 2.3.2.2
   L-cysteinylglycine + L-glutamate -> Reduced glutathione + H2O  (cytosol)

Beta-alanine metabolism
1. Aspartate 1-Decarboxylase (ASP1DC), EC 4.1.1.11, 4.1.1.15
   L-aspartate + H+ -> beta-alanine + CO2  (cytosol)
   Genes: panD [SFHG_RS09090]

Biotin metabolism
1. biotin-carboxyl-carrier-protein:carbon-dioxide ligase (ADP-forming) (BTNCLi)
   Holocarboxylase (biotin covalent bound to Lys residue of apoC) + ATP + Bicarbonate -> ADP + Carboxybiotin-carboxyl-carrier protein + H+ + phosphate  (cytosol)
   Genes: unknown gene and (accC [SFHG_RS00420] or accC [SFHG_RS06010]) and accB [SFHG_RS00415] and unknown gene

Benzoate degradation
1. 4-carboxymuconolactone decarboxylase (CMLDC), EC 4.1.1.44
   2-Carboxy-2,5-dihydro-5-oxofuran-2-acetate + H+ -> 5-Oxo-4,5-dihydrofuran-2-acetate + CO2  (cytosol)
   Genes: SFHG_RS02710 or SFHG_RS02775 or SFHG_RS02715

Heme synthesis
1. Coproporphyrinogen Oxidase (O2 Required) (CPPPGO), EC 1.3.3.3
   Coproporphyrinogen III + 2 H+ + O2 -> 2 CO2 + 2 H2O + Protoporphyrinogen IX  (cytosol)
   Genes: hemW [SFHG_RS04125]
2. Ferrochelatase, Cytosol (FCLTc)
   Fe2+ + Protoporphyrin -> 2 H+ + Protoheme  (cytosol)
   Genes: hemH [SFHG_RS04440]

Others
1. NG,NG-Dimethyl-L-arginine dimethylamidohydrolase (DMLARGAH), EC 3.5.3.18
   NG,NG-Dimethyl-L-arginine + H2O <-> L-citrulline + Dimethylamine  (cytosol)
   Genes: SFHG_RS07580

Glyoxylate and dicarboxylate metabolism
1. Formate Dehydrogenase (FDH), EC 1.2.1.2
   Formate + NAD+ -> CO2 + NADH  (cytosol)
   Genes: (SFHG_RS07030 or SFHG_RS04560 or SFHG_RS04555) or SFHG_RS07035 or (SFHG_RS01520 or SFHG_RS01020 or SFHG_RS07265 or SFHG_RS01540 or SFHG_RS06895)
2. L(+)-tartrate dehydratase (TARTD), EC 4.2.1.32
   L-tartrate -> H2O + Oxaloacetate  (cytosol)
   Genes: SFHG_RS05460

Nitrogen metabolism
1. Ferredoxin--nitrite reductase, irreversible (FDOXRi)
   6 Reduced ferredoxin + 4 H+ + 2 Nitrite -> 6 Oxidized ferredoxin + 4 H2O + 2 Ammonium  (cytosol)

Nucleotide sugar metabolism
1. Glucose-1-Phosphate Thymidylyltransferase (G1PTT), EC 2.7.7.24
   dTTP + D-Glucose 1-phosphate + H+ -> dTDP-glucose(2-) + Diphosphate  (cytosol)
   Genes: rfbA [SFHG_RS08130] or rfbA [SFHG_RS06475]
2. DTDPglucose 4, 6-Dehydratase (TDPGDH), EC 4.2.1.46
   dTDP-glucose(2-) -> dTDP-4-dehydro-6-deoxy-alpha-D-glucose(2-) + H2O  (cytosol)
   Genes: rfbB [SFHG_RS06480] or rfbB [SFHG_RS08125]

Galactose metabolism
1. UTP-Glucose-1-Phosphate Uridylyltransferase (GALU), EC 2.7.7.9
   D-Glucose 1-phosphate + H+ + UTP <-> Diphosphate + UDPglucose  (cytosol)
   Genes: SFHG_RS06150
2. UDPglucose 4-Epimerase (UDPG4E), EC 5.1.3.2
   UDPglucose <-> UDP-D-galactose(2-)  (cytosol)
   Genes: galE [SFHG_RS00145]

tRNA Charging
1. Glutamyl-tRNA synthetase (GLUTRS), EC 6.1.1.17
   ATP + L-glutamate + tRNA (Glu) -> AMP + L-Glutamyl-tRNA(Glu) + Diphosphate  (cytosol)
   Genes: gltX [SFHG_RS03385]

Tetrahydrobiopterin metabolism
1. GTP Cyclohydrolase I (GTPCI), EC 3.5.4.16
   GTP + H2O -> 7,8-dihydroneopterin 3-triphosphate(4-) + Formate + H+  (cytosol)
   Genes: folE [SFHG_RS00935]

Miscellaneous
1. Carboxylic Acid Dissociation (H2CO3D), EC 4.2.1.1
   CO2 + H2O <-> H+ + Bicarbonate  (cytosol)
   Genes: SFHG_RS07805

Oxidative phosphorylation
1. Inorganic Diphosphatase (PPA), EC 3.6.1.1
   H2O + Diphosphate -> H+ + 2 phosphate  (cytosol)
   Genes: SFHG_RS03080

Selenoamino acid metabolism
1. Selenophosphate Synthase (SELNPS), EC 2.7.9.3
   ATP + H2O + Selenide -> AMP + phosphate + Selenophosphate  (cytosol)
   Genes: selD [SFHG_RS03995]

Lipopolysaccharide biosynthesis
1. dTDP-4-dehydrorhamnose reductase, reversible (TDPDRRr), EC 1.1.1.133
   dTDP-4-dehydro-6-deoxy-L-mannose(2-) + H+ + NADPH <-> dTDP-L-rhamnose + NADP+  (cytosol)
   Genes: SFHG_RS06485 or SFHG_RS08120 or SFHG_RS06940

ROS detoxification
1. hydrogen peroxide reductase (thioredoxin) (THIORDXi), EC 1.11.1.7
   Hydrogen peroxide + Reduced thioredoxin -> 2 H2O + Oxidized thioredoxin  (cytosol)
   Genes: trxA [SFHG_RS04860]

Sulfur metabolism
1. Thioredoxin reductase (EC 1.8.1.9) (TRDRr)
   H+ + NADPH + Oxidized thioredoxin <-> NADP+ + Reduced thioredoxin  (cytosol)
   Genes: trxB [SFHG_RS04850]

Unassigned
1. Propanoate:CoA ligase (AMP-forming) irreversible (r0318i)
   ATP + H+ + Propionate -> Propinol adenylate + Diphosphate  (cytosol)
   Genes: SFHG_RS03915
2. Propinol Adenylate:Coa Ligase (AMP-Forming) Ec:6.2.1.17 Ec:6.2.1.1 (r0220)
   Propinol adenylate + CoA <-> AMP + H+ + Propanoyl-CoA  (cytosol)
   Genes: SFHG_RS03915